Isopentenyl diphosphate biosynthesis via DXP pathway in Shewanella frigidimarina NCIMB 400

Class: Isoprenoid biosynthesis. Proteins placed by automatic annotation (unreviewed entries).

Sub-pathway: isopentenyl diphosphate from 1-deoxy-D-xylulose 5-phosphate
Step 6 of 6: 4-hydroxy-3-methylbut-2-enyl diphosphate reductase (EC 1.17.7.4). Genes: ispH (Sfri_2887, Q07Z38)
  isopentenyl diphosphate + 2 oxidized [2Fe-2S]-[ferredoxin] + H2O = (2E)-4-hydroxy-3-methylbut-2-enyl diphosphate + 2 reduced [2Fe-2S]-[ferredoxin] + 2 H(+) [RHEA:24488]
  dimethylallyl diphosphate + 2 oxidized [2Fe-2S]-[ferredoxin] + H2O = (2E)-4-hydroxy-3-methylbut-2-enyl diphosphate + 2 reduced [2Fe-2S]-[ferredoxin] + 2 H(+) [RHEA:24825]
